MapMan bin: Secondary metabolism > nitrogen-containing secondary compounds > glucosinolates > glucosinolate synthesis > secondary modifications > glucosinolate 2-oxoglutarate-dependent dioxygenase (AOP)
Species: Arabidopsis thaliana
Database: MapMan bin assignment (Mercator4 X4, Ensembl Plants 39)
Identifier: 9.3.3.1.10.2
Parent bin: Secondary metabolism > nitrogen-containing secondary compounds > glucosinolates > glucosinolate synthesis > secondary modifications

Genes assigned to this bin (2):
- AOP1 (2-oxoglutarate (2OG) and Fe(II)-dependent oxygenase superfamily protein)
- AOP3 (2-oxoglutarate-dependent dioxygenase)
